A KEGG organism pathway
Organism: Guillardia theta (Eukaryotes > Protists > other Eukaryota > Cryptomonads)
The steps and any description are KEGG's general ones. This genome's genes are matched to them by orthology.

[Reactions]
- 1D-myo-Inositol 3-phosphate => myo-Inositol. 1D-myo-Inositol 3-phosphate + H2O <=> myo-Inositol + Orthophosphate (R01187, EC 3.1.3.25). Catalysed by myo-inositol-1(or 4)-monophosphatase: GUITHDRAFT_65165; inositol-phosphate phosphatase / L-galactose 1-phosphate phosphatase: GUITHDRAFT_118366.
- Inositol 1-phosphate => myo-Inositol. Inositol 1-phosphate + H2O <=> myo-Inositol + Orthophosphate (R01185, EC 3.1.3.25). Catalysed by myo-inositol-1(or 4)-monophosphatase: GUITHDRAFT_65165; inositol-phosphate phosphatase / L-galactose 1-phosphate phosphatase: GUITHDRAFT_118366.
- 1,2-Diacyl-sn-glycerol => Phosphatidate. ATP + 1,2-Diacyl-sn-glycerol <=> ADP + Phosphatidate (R02240, EC 2.7.1.107). Catalysed by diacylglycerol kinase (ATP): GUITHDRAFT_135953.
- Phosphatidate => CDP-diacylglycerol. CTP + Phosphatidate <=> Diphosphate + CDP-diacylglycerol (R01799, EC 2.7.7.41). Catalysed by phosphatidate cytidylyltransferase: GUITHDRAFT_70608, GUITHDRAFT_78510.
- 1-Phosphatidyl-D-myo-inositol => 1-Phosphatidyl-1D-myo-inositol 4-phosphate. ATP + 1-Phosphatidyl-D-myo-inositol <=> ADP + 1-Phosphatidyl-1D-myo-inositol 4-phosphate (R03361, EC 2.7.1.67). Catalysed by phosphatidylinositol 4-kinase B: GUITHDRAFT_72873, GUITHDRAFT_88044, GUITHDRAFT_90465, GUITHDRAFT_94480.
- 1-Phosphatidyl-1D-myo-inositol 4-phosphate => 1-Phosphatidyl-D-myo-inositol 4,5-bisphosphate. ATP + 1-Phosphatidyl-1D-myo-inositol 4-phosphate <=> ADP + 1-Phosphatidyl-D-myo-inositol 4,5-bisphosphate (R03469, EC 2.7.1.68). Catalysed by 1-phosphatidylinositol-4-phosphate 5-kinase: GUITHDRAFT_133919, GUITHDRAFT_162587, GUITHDRAFT_90050.
- D-myo-Inositol 1,4,5-trisphosphate => 1D-myo-Inositol 1,4-bisphosphate. D-myo-Inositol 1,4,5-trisphosphate + H2O <=> 1D-myo-Inositol 1,4-bisphosphate + Orthophosphate (R03394, EC 3.1.3.56). Catalysed by inositol polyphosphate 5-phosphatase INPP5A: GUITHDRAFT_132445.
- myo-Inositol 4-phosphate => myo-Inositol. myo-Inositol 4-phosphate + H2O <=> myo-Inositol + Orthophosphate (R01186, EC 3.1.3.25). Catalysed by myo-inositol-1(or 4)-monophosphatase: GUITHDRAFT_65165; inositol-phosphate phosphatase / L-galactose 1-phosphate phosphatase: GUITHDRAFT_118366.
- D-myo-Inositol 1,4,5-trisphosphate => 1D-myo-Inositol 1,3,4,5-tetrakisphosphate. ATP + D-myo-Inositol 1,4,5-trisphosphate <=> ADP + 1D-myo-Inositol 1,3,4,5-tetrakisphosphate (R03433, EC 2.7.1.127). Catalysed by 1D-myo-inositol-triphosphate 3-kinase: GUITHDRAFT_142854.
- 1D-myo-Inositol 1,3,4,5-tetrakisphosphate => 1D-myo-Inositol 1,3,4-trisphosphate. 1D-myo-Inositol 1,3,4,5-tetrakisphosphate + H2O <=> 1D-myo-Inositol 1,3,4-trisphosphate + Orthophosphate (R03430, EC 3.1.3.56). Catalysed by inositol polyphosphate 5-phosphatase INPP5A: GUITHDRAFT_132445.
- 1D-myo-Inositol 1,3,4-trisphosphate => 1D-myo-Inositol 1,3,4,6-tetrakisphosphate. ATP + 1D-myo-Inositol 1,3,4-trisphosphate <=> ADP + 1D-myo-Inositol 1,3,4,6-tetrakisphosphate (R03429, EC 2.7.1.159). Catalysed by inositol-1,3,4-trisphosphate 5/6-kinase / inositol-tetrakisphosphate 1-kinase: GUITHDRAFT_111570.
- 1D-myo-Inositol 1,3,4,6-tetrakisphosphate => 1D-myo-Inositol 1,3,4,5,6-pentakisphosphate. ATP + 1D-myo-Inositol 1,3,4,6-tetrakisphosphate <=> ADP + 1D-myo-Inositol 1,3,4,5,6-pentakisphosphate (R03478, EC 2.7.1.140). Catalysed by inositol-polyphosphate multikinase: GUITHDRAFT_166761.
- 1D-myo-Inositol 1,3,4,5,6-pentakisphosphate => Phytic acid. Phytic acid + ADP <=> 1D-myo-Inositol 1,3,4,5,6-pentakisphosphate + ATP (R05202, EC 2.7.1.158). Catalysed by inositol-pentakisphosphate 2-kinase: GUITHDRAFT_108933.
- Phytic acid => 1-Diphosinositol pentakisphosphate. ATP + Phytic acid <=> ADP + 1-Diphosinositol pentakisphosphate (R05799, EC 2.7.4.24). Catalysed by inositol-hexakisphosphate/diphosphoinositol-pentakisphosphate 1-kinase: GUITHDRAFT_161489.
- 1-Diphosinositol pentakisphosphate => 1D-myo-Inositol 1,5-bis(diphosphate) 2,3,4,6-tetrakisphosphate. ATP + 1-Diphosinositol pentakisphosphate <=> ADP + 1D-myo-Inositol 1,5-bis(diphosphate) 2,3,4,6-tetrakisphosphate (R10548, EC 2.7.4.21). Catalysed by inositol-hexakisphosphate 5-kinase: GUITHDRAFT_99318.
- Phytic acid => 5-PP-InsP5. ATP + Phytic acid <=> ADP + 5-PP-InsP5 (R09087, EC 2.7.4.21). Catalysed by inositol-hexakisphosphate 5-kinase: GUITHDRAFT_99318.
- 5-PP-InsP5 => 1D-myo-Inositol 1,5-bis(diphosphate) 2,3,4,6-tetrakisphosphate. ATP + 5-PP-InsP5 <=> ADP + 1D-myo-Inositol 1,5-bis(diphosphate) 2,3,4,6-tetrakisphosphate (R08964, EC 2.7.4.24). Catalysed by inositol-hexakisphosphate/diphosphoinositol-pentakisphosphate 1-kinase: GUITHDRAFT_161489.
- D-myo-Inositol 1,3-bisphosphate => Inositol 1-phosphate. D-myo-Inositol 1,3-bisphosphate + H2O <=> Inositol 1-phosphate + Orthophosphate (R03330, EC 3.1.3.64). Catalysed by myotubularin: GUITHDRAFT_103752, GUITHDRAFT_89063.
- 1D-myo-Inositol 1,3,4,5-tetrakisphosphate => 1D-myo-Inositol 1,3,4,5,6-pentakisphosphate. ATP + 1D-myo-Inositol 1,3,4,5-tetrakisphosphate <=> ADP + 1D-myo-Inositol 1,3,4,5,6-pentakisphosphate (R10953, EC 2.7.1.151). Catalysed by inositol-polyphosphate multikinase: GUITHDRAFT_166761.
- D-myo-Inositol 1,4,5-trisphosphate => 1D-myo-Inositol 1,4,5,6-tetrakisphosphate. ATP + D-myo-Inositol 1,4,5-trisphosphate <=> ADP + 1D-myo-Inositol 1,4,5,6-tetrakisphosphate (R05800, EC 2.7.1.151). Catalysed by inositol-polyphosphate multikinase: GUITHDRAFT_166761.
- 1D-myo-Inositol 1,4,5,6-tetrakisphosphate => 1D-myo-Inositol 1,3,4,5,6-pentakisphosphate. ATP + 1D-myo-Inositol 1,4,5,6-tetrakisphosphate <=> ADP + 1D-myo-Inositol 1,3,4,5,6-pentakisphosphate (R05801, EC 2.7.1.151). Catalysed by inositol-polyphosphate multikinase: GUITHDRAFT_166761.
- 1-Phosphatidyl-D-myo-inositol 4,5-bisphosphate => 1-Phosphatidyl-1D-myo-inositol 4-phosphate. 1-Phosphatidyl-D-myo-inositol 4,5-bisphosphate + H2O <=> 1-Phosphatidyl-1D-myo-inositol 4-phosphate + Orthophosphate (R04404, EC 3.1.3.36). Catalysed by inositol polyphosphate 5-phosphatase INPP5B/F: GUITHDRAFT_149256, GUITHDRAFT_85673; inositol polyphosphate 5-phosphatase INPP5E: GUITHDRAFT_152676; synaptojanin: GUITHDRAFT_135723.
- 1-Phosphatidyl-1D-myo-inositol 3-phosphate => 1-Phosphatidyl-D-myo-inositol. 1-Phosphatidyl-1D-myo-inositol 3-phosphate + H2O <=> 1-Phosphatidyl-D-myo-inositol + Orthophosphate (R03363, EC 3.1.3.64, 3.1.3.67). Catalysed by myotubularin: GUITHDRAFT_103752, GUITHDRAFT_89063; phosphatidylinositol-3,4,5-trisphosphate 3-phosphatase and dual-specificity protein phosphatase PTEN: GUITHDRAFT_136489, GUITHDRAFT_146552, GUITHDRAFT_158972.
- 1-Phosphatidyl-D-myo-inositol => 1-Phosphatidyl-1D-myo-inositol 3-phosphate. ATP + 1-Phosphatidyl-D-myo-inositol <=> ADP + 1-Phosphatidyl-1D-myo-inositol 3-phosphate (R03362, EC 2.7.1.137). Catalysed by phosphatidylinositol 3-kinase: VPS34B (GUITHDRAFT_116559), GUITHDRAFT_78237.
- 1-Phosphatidyl-1D-myo-inositol 3,5-bisphosphate => 1-Phosphatidyl-1D-myo-inositol 5-phosphate. 1-Phosphatidyl-1D-myo-inositol 3,5-bisphosphate + H2O <=> 1-Phosphatidyl-1D-myo-inositol 5-phosphate + Orthophosphate (R10928, EC 3.1.3.95). Catalysed by myotubularin: GUITHDRAFT_103752, GUITHDRAFT_89063; myotubularin-related protein 1/2: GUITHDRAFT_75440.
- Phosphatidylinositol-3,4,5-trisphosphate => 1-Phosphatidyl-D-myo-inositol 4,5-bisphosphate. Phosphatidylinositol-3,4,5-trisphosphate + H2O <=> 1-Phosphatidyl-D-myo-inositol 4,5-bisphosphate + Orthophosphate (R04513, EC 3.1.3.67). Catalysed by phosphatidylinositol-3,4,5-trisphosphate 3-phosphatase and dual-specificity protein phosphatase PTEN: GUITHDRAFT_136489, GUITHDRAFT_146552, GUITHDRAFT_158972.
- Phosphatidylinositol-3,4,5-trisphosphate => 1-Phosphatidyl-1D-myo-inositol 3,4-bisphosphate. Phosphatidylinositol-3,4,5-trisphosphate + H2O <=> 1-Phosphatidyl-1D-myo-inositol 3,4-bisphosphate + Orthophosphate (R09827, EC 3.1.3.36). Catalysed by inositol polyphosphate 5-phosphatase INPP5B/F: GUITHDRAFT_149256, GUITHDRAFT_85673; inositol polyphosphate 5-phosphatase INPP5E: GUITHDRAFT_152676; synaptojanin: GUITHDRAFT_135723.
- 1-Phosphatidyl-1D-myo-inositol 3,4-bisphosphate => 1-Phosphatidyl-1D-myo-inositol 4-phosphate. 1-Phosphatidyl-1D-myo-inositol 3,4-bisphosphate + H2O <=> 1-Phosphatidyl-1D-myo-inositol 4-phosphate + Orthophosphate (R06875, EC 3.1.3.64). Catalysed by myotubularin: GUITHDRAFT_103752, GUITHDRAFT_89063.
- 1-Phosphatidyl-1D-myo-inositol 4-phosphate => 1-Phosphatidyl-D-myo-inositol. 1-Phosphatidyl-1D-myo-inositol 4-phosphate + H2O <=> 1-Phosphatidyl-D-myo-inositol + Orthophosphate (R11680, EC 3.1.3.-). Catalysed by phosphatidylinositol 4-phosphatase: GUITHDRAFT_104568, GUITHDRAFT_162025, GUITHDRAFT_40380.

[Other genes on the map]
- GUITHDRAFT_101463: hypothetical protein [K04960]
- GUITHDRAFT_135123: hypothetical protein [K04960]
- GUITHDRAFT_100680: hypothetical protein [K02183]
- GUITHDRAFT_108572: hypothetical protein [K02183]
- GUITHDRAFT_109083: hypothetical protein [K02183]
- GUITHDRAFT_114622: hypothetical protein [K02183]
- GUITHDRAFT_116536: hypothetical protein [K02183]
- GUITHDRAFT_131761: hypothetical protein [K02183]
- GUITHDRAFT_134471: hypothetical protein [K02183]
- GUITHDRAFT_148131: hypothetical protein [K02183]
- GUITHDRAFT_150466: hypothetical protein [K02183]
- GUITHDRAFT_150967: hypothetical protein [K02183]
- GUITHDRAFT_151413: hypothetical protein [K02183]
- GUITHDRAFT_151865: hypothetical protein [K02183]
- GUITHDRAFT_153302: hypothetical protein [K02183]
- GUITHDRAFT_161416: hypothetical protein [K02183]
- GUITHDRAFT_39668: hypothetical protein [K02183]
- GUITHDRAFT_43922: hypothetical protein [K02183]
- GUITHDRAFT_52977: hypothetical protein [K02183]
- GUITHDRAFT_53577: hypothetical protein [K02183]
- GUITHDRAFT_58137: hypothetical protein [K02183]
- GUITHDRAFT_58965: hypothetical protein [K02183]
- GUITHDRAFT_64687: hypothetical protein [K02183]
- GUITHDRAFT_69142: hypothetical protein [K02183]
- GUITHDRAFT_75881: hypothetical protein [K02183]
- GUITHDRAFT_76890: hypothetical protein [K02183]
- GUITHDRAFT_77589: hypothetical protein [K02183]
- GUITHDRAFT_80474: hypothetical protein [K02183]
- GUITHDRAFT_86224: hypothetical protein [K02183]
- GUITHDRAFT_90007: hypothetical protein [K02183]
- GUITHDRAFT_92844: hypothetical protein [K02183]
- GUITHDRAFT_93934: hypothetical protein [K02183]
- GUITHDRAFT_95161: hypothetical protein [K02183]

Name of this pathway: Phosphatidylinositol signaling system - Guillardia theta
KEGG pathway gtt04070
Class: Environmental Information Processing > Signal transduction
